D-ribose degradation in Acidilutibacter cellobiosedens

Class: Carbohydrate metabolism. Proteins placed by automatic annotation (unreviewed entries).

Sub-pathway: D-ribose 5-phosphate from beta-D-ribopyranose
Step 2 of 2: ribokinase (EC 2.7.1.15). Genes: rbsK (EQM13_02240, A0A410Q901)
  D-ribose + ATP = D-ribose 5-phosphate + ADP + H(+) [RHEA:13697]
